A KEGG organism pathway
Organism: Nitratidesulfovibrio vulgaris Miyazaki F (Prokaryotes > Bacteria > Thermodesulfobacteriota > Nitratidesulfovibrio)
Projected from a reference pathway through KEGG orthologs, so not all of it need apply to this organism.

[Reaction sequence 1]
1) L-Glutamate => L-Glutamyl 5-phosphate. ATP + L-Glutamate <=> ADP + L-Glutamyl 5-phosphate (R00239, EC 2.7.2.11). Catalysed by glutamate 5-kinase: DvMF_1377.
2) L-Glutamyl 5-phosphate => L-Glutamate 5-semialdehyde. L-Glutamate 5-semialdehyde + Orthophosphate + NADP+ <=> L-Glutamyl 5-phosphate + NADPH + H+ (R03313, EC 1.2.1.41). Catalysed by glutamate-5-semialdehyde dehydrogenase: DvMF_0612.
3) L-Glutamate 5-semialdehyde <=> (S)-1-Pyrroline-5-carboxylate. L-Glutamate 5-semialdehyde <=> (S)-1-Pyrroline-5-carboxylate + H2O (R03314). Non-enzymatic.
4) (S)-1-Pyrroline-5-carboxylate <=> L-Proline. L-Proline + NADP+ <=> (S)-1-Pyrroline-5-carboxylate + NADPH + H+ (R01251, EC 1.5.1.2). Catalysed by pyrroline-5-carboxylate reductase: DvMF_3161.

[Reaction sequence 2]
1) L-Proline => (S)-1-Pyrroline-5-carboxylate. L-Proline + Quinone <=> (S)-1-Pyrroline-5-carboxylate + Hydroquinone (R01253, EC 1.5.5.2). Catalysed by RHH-type transcriptional regulator, proline utilization regulon repressor / proline dehydrogenase / delta 1-pyrroline-5-carboxylate dehydrogenase: DvMF_2146.
2) (S)-1-Pyrroline-5-carboxylate <=> L-Glutamate 5-semialdehyde. L-Glutamate 5-semialdehyde <=> (S)-1-Pyrroline-5-carboxylate + H2O (R03314). Non-enzymatic.
3) L-Glutamate 5-semialdehyde => L-Glutamate. L-Glutamate 5-semialdehyde + NADP+ + H2O <=> L-Glutamate + NADPH + H+ (R13148, EC 1.2.1.88). Catalysed by RHH-type transcriptional regulator, proline utilization regulon repressor / proline dehydrogenase / delta 1-pyrroline-5-carboxylate dehydrogenase: DvMF_2146.

[Further reactions]
L-Arginine => Agmatine. L-Arginine <=> Agmatine + CO2 (R00566, EC 4.1.1.19). Catalysed by arginine decarboxylase: DvMF_1536.
N4-Acetylaminobutanal => 4-Acetamidobutanoate. N4-Acetylaminobutanal + NAD+ + H2O <=> 4-Acetamidobutanoate + NADH + H+ (R05050, EC 1.2.1.3). Catalysed by aldehyde dehydrogenase (NAD+): DvMF_2633.
(S)-1-Pyrroline-5-carboxylate <=> L-Proline. L-Proline + NAD+ <=> (S)-1-Pyrroline-5-carboxylate + NADH + H+ (R01248, EC 1.5.1.2). Catalysed by pyrroline-5-carboxylate reductase: DvMF_3161.
Agmatine => N-Carbamoylputrescine. Agmatine + H2O <=> N-Carbamoylputrescine + Ammonia (R01416, EC 3.5.3.12). Catalysed by agmatine deiminase: DvMF_0652.
N-Carbamoylputrescine => Putrescine. N-Carbamoylputrescine + H2O <=> Putrescine + CO2 + Ammonia (R01152, EC 3.5.1.53). Catalysed by N-carbamoylputrescine amidase: DvMF_0653.
4-Aminobutyraldehyde => 4-Aminobutanoate. 4-Aminobutyraldehyde + NADP+ + H2O <=> 4-Aminobutanoate + NADPH + H+ (R01986, EC 1.2.1.3). Catalysed by aldehyde dehydrogenase (NAD+): DvMF_2633.
4-Aminobutyraldehyde => 4-Aminobutanoate. 4-Aminobutyraldehyde + NAD+ + H2O <=> 4-Aminobutanoate + NADH + H+ (R02549, EC 1.2.1.3). Catalysed by aldehyde dehydrogenase (NAD+): DvMF_2633.
Carboxyspermidine => Spermidine. Carboxyspermidine <=> Spermidine + CO2 (R09081, EC 4.1.1.96). Catalysed by carboxynorspermidine decarboxylase: DvMF_1532.
N1-[(S)-3-amino-3-carboxypropyl]agmatine => N1-(3-Aminopropyl)agmatine. N1-[(S)-3-amino-3-carboxypropyl]agmatine <=> N1-(3-Aminopropyl)agmatine + CO2 (R13284, EC 4.1.1.127). Catalysed by carboxyaminopropylagmatine decarboxylase: DvMF_1532.
L-Glutamate 5-semialdehyde => L-Glutamate. L-Glutamate 5-semialdehyde + NAD+ + H2O <=> L-Glutamate + NADH + H+ (R00245, EC 1.2.1.88). Catalysed by RHH-type transcriptional regulator, proline utilization regulon repressor / proline dehydrogenase / delta 1-pyrroline-5-carboxylate dehydrogenase: DvMF_2146.
(S)-1-Pyrroline-5-carboxylate => L-Glutamate. (S)-1-Pyrroline-5-carboxylate + NAD+ + 2 H2O <=> L-Glutamate + NADH + H+ (R00707, EC 1.2.1.88). Catalysed by RHH-type transcriptional regulator, proline utilization regulon repressor / proline dehydrogenase / delta 1-pyrroline-5-carboxylate dehydrogenase: DvMF_2146.
L-1-Pyrroline-3-hydroxy-5-carboxylate => Hydroxyproline. Hydroxyproline + NAD+ <=> L-1-Pyrroline-3-hydroxy-5-carboxylate + NADH + H+ (R03291, EC 1.5.1.2). Catalysed by pyrroline-5-carboxylate reductase: DvMF_3161.
L-1-Pyrroline-3-hydroxy-5-carboxylate => Hydroxyproline. Hydroxyproline + NADP+ <=> L-1-Pyrroline-3-hydroxy-5-carboxylate + NADPH + H+ (R03293, EC 1.5.1.2). Catalysed by pyrroline-5-carboxylate reductase: DvMF_3161.
L-4-Hydroxyglutamate semialdehyde => L-erythro-4-Hydroxyglutamate. L-erythro-4-Hydroxyglutamate + NADH + H+ <=> L-4-Hydroxyglutamate semialdehyde + NAD+ + H2O (R05051, EC 1.2.1.88). Catalysed by RHH-type transcriptional regulator, proline utilization regulon repressor / proline dehydrogenase / delta 1-pyrroline-5-carboxylate dehydrogenase: DvMF_2146.
L-erythro-4-Hydroxyglutamate => (4R)-4-Hydroxy-2-oxoglutarate. L-erythro-4-Hydroxyglutamate + 2-Oxoglutarate <=> (4R)-4-Hydroxy-2-oxoglutarate + L-Glutamate (R05052, EC 2.6.1.1). Catalysed by aspartate aminotransferase: DvMF_2204; aspartate aminotransferase: DvMF_2889.
L-1-Pyrroline-3-hydroxy-5-carboxylate => L-erythro-4-Hydroxyglutamate. L-1-Pyrroline-3-hydroxy-5-carboxylate + NAD+ + 2 H2O <=> L-erythro-4-Hydroxyglutamate + NADH + H+ (R04444, EC 1.2.1.88). Catalysed by RHH-type transcriptional regulator, proline utilization regulon repressor / proline dehydrogenase / delta 1-pyrroline-5-carboxylate dehydrogenase: DvMF_2146.
L-1-Pyrroline-3-hydroxy-5-carboxylate => L-erythro-4-Hydroxyglutamate. L-1-Pyrroline-3-hydroxy-5-carboxylate + NADP+ + 2 H2O <=> L-erythro-4-Hydroxyglutamate + NADPH + H+ (R04445, EC 1.2.1.88). Catalysed by RHH-type transcriptional regulator, proline utilization regulon repressor / proline dehydrogenase / delta 1-pyrroline-5-carboxylate dehydrogenase: DvMF_2146.
Carboxynorspermidine => Norspermidine. Carboxynorspermidine <=> Norspermidine + CO2 (R09082, EC 4.1.1.96). Catalysed by carboxynorspermidine decarboxylase: DvMF_1532.

Name of this pathway: Arginine and proline metabolism - Nitratidesulfovibrio vulgaris Miyazaki F
KEGG pathway dvm00330
Class: Metabolism > Amino acid metabolism

[Modules complete in this genome]
Proline biosynthesis, glutamate => proline (M00015)
Proline degradation, proline => glutamate (M00970)
